Pathway: Protein export - Hippocampus comes (tiger tail seahorse)
KEGG pathway hcq03060
Organism: Hippocampus comes (tiger tail seahorse) (Eukaryotes > Animals > Fishes > other Teleostei)
Projected from a reference pathway through KEGG orthologs, so not all of it need apply to this organism.
Class: Genetic Information Processing > Folding, sorting and degradation

The protein export is the active transport of proteins from the cytoplasm to the exterior of the cell, or to the periplasmic compartment in Gram-negative bacteria. The sec dependent pathway is the general protein export system that transports newly synthesized proteins into or across the cell membrane. The translocation channel is formed from a conserved trimeric membrane protein complex, called the Sec61/SecY complex. The twin-arginine translocation (Tat) pathway is another protein transport system that transports folded proteins in bacteria, archaea, and chloroplasts. Many Tat systems comprise three functionally different membrane proteins, TatA, TatB, and TatC, but TatA and TatE seem to have overlapping functions, with TatA having by far the more important role.

## Genes
* get3 (109527393): arsenite/tail-anchored protein-transporting ATPase [K01551; EC 7.3.2.7, 7.3.-.-]
* srp14 (109516025): signal recognition particle subunit SRP14 [K03104]
* srp19 (109513486): signal recognition particle subunit SRP19 [K03105]
* srp54 (109520910): signal recognition particle subunit SRP54 [K03106; EC 3.6.5.4]
* srp68 (109519789): signal recognition particle subunit SRP68 [K03107]
* srp72 (109522824): signal recognition particle subunit SRP72 [K03108]
* srp9 (109524861): signal recognition particle subunit SRP9 [K03109]
* oxa1l (109516530): YidC/Oxa1 family membrane protein insertase [K03217]
* sec61g (109515573): protein transport protein SEC61 subunit gamma and related proteins [K07342]
* sec61b (109515464): protein transport protein SEC61 subunit beta [K09481]
* hspa5 (109521641): 78 kDa glucose-regulated protein [K09490; EC 5.6.1.10]
* sec63 (109531759): translocation protein SEC63 [K09540]
* immp1l (109531528): mitochondrial inner membrane protease subunit 1 [K09647; EC 3.4.21.-]
* sec61a1a (109522621): protein transport protein Sec61 subunit alpha-like 1 [K10956]
* srprb (109526409): signal recognition particle receptor subunit beta [K12272]
* sec62 (109507354): translocation protein SEC62 [K12275]
* spcs1 (109522631): signal peptidase complex subunit 1 [K12946; EC 3.4.-.-]
* spcs2 (109514435): signal peptidase complex subunit 2 [K12947; EC 3.4.-.-]
* spcs3 (109521767): signal peptidase complex subunit 3 [K12948; EC 3.4.-.-]
* sec11a (109514027): signal peptidase I [K13280; EC 3.4.21.89]
* srpra (109512869): signal recognition particle receptor subunit alpha [K13431]
* sgta (109506818): small glutamine-rich tetratricopeptide repeat-containing protein alpha [K16365]
* get1 (109512844): tail-anchored protein insertion receptor [K22384]
* get4 (109512236): Golgi to ER traffic protein 4 homolog [K23387]
* 109509358: ubiquitin-like protein 4A [K23388]
* ubl4a (109525162): ubiquitin-like protein 4A [K23388]
* bag6 (109521003): large proline-rich protein BAG6 isoform X1 [K23390]
* tmem208 (109514464): SRP-independent targeting protein 2 [K27164]
